Methylglyoxal degradation in marine gamma proteobacterium HTCC2143

Class: Secondary metabolite metabolism. Proteins placed by automatic annotation (unreviewed entries).

Sub-pathway: (R)-lactate from methylglyoxal
Step 2 of 2: hydroxyacylglutathione hydrolase (EC 3.1.2.6). Genes: gloB (GP2143_05405, A0YBD1), gloB (GP2143_00852, A0YF48)
  an S-(2-hydroxyacyl)glutathione + H2O = a 2-hydroxy carboxylate + glutathione + H(+) [RHEA:21864]
